Pathway: Folate transport and metabolism - Solidesulfovibrio sp. DCME
KEGG pathway soli04981
Organism: Solidesulfovibrio sp. DCME (Prokaryotes > Bacteria > Thermodesulfobacteriota > Solidesulfovibrio)
Projected from a reference pathway through KEGG orthologs, so not all of it need apply to this organism.
Only part of this genome's gene assignments is listed here.
Class: Organismal Systems > Digestive system

## Genes
- glyA (ACP59X_05355): glycine hydroxymethyltransferase [K00600; EC 2.1.2.1]
- glyA (ACP59X_16015): glycine hydroxymethyltransferase [K00600; EC 2.1.2.1]
